Pathway: Biosynthesis of siderophore group nonribosomal peptides - Pseudomonas viciae
KEGG pathway pvk01053
Organism: Pseudomonas viciae (Prokaryotes > Bacteria > other Gammaproteobacteria > Pseudomonas)
Projected from a reference pathway through KEGG orthologs, so not all of it need apply to this organism.
Class: Metabolism > Metabolism of terpenoids and polyketides

[Reactions]
  2,3-Dihydroxybenzoate => Enterochelin. 6 ATP + 3 2,3-Dihydroxybenzoate + 3 L-Serine <=> Enterochelin + 6 AMP + 6 Diphosphate (R07644, EC 6.3.2.14). Catalysed by enterobactin synthetase component D / holo-[acyl-carrier protein] synthase: EPZ47_22670.
  Isochorismate => Salicylate. Isochorismate <=> Salicylate + Pyruvate (R06602, EC 4.2.99.21). Catalysed by isochorismate pyruvate lyase: EPZ47_16575.

[Compounds on the reference map, across all species]
Citrate; 2,3-Dihydroxybenzoate; 3,4-Dihydroxybenzoate; Chorismate; Spermidine; Salicylate; Isochorismate; 3-Dehydroshikimate; (2S,3S)-2,3-Dihydro-2,3-dihydroxybenzoate; Enterochelin; Vibriobactin; Pyochelin; Yersiniabactin; Mycobactin S; Corynebactin; Myxochelin A; Myxochelin B; 3,4-Dihydroxybenzoyl-[aryl-carrier protein]; (3,4-Dihydroxybenzoyl)adenylate; N-Citryl-spermidine; N1-(3,4-Dihydroxybenzoyl)-N8-citryl spermidine; N8,N'8-Citryl-bis(spermidine); N1-(3,4-Dihydroxybenzoyl)-N8,N'8-citryl-bis(spermidine); Petrobactin

[Related pathways]
  Phenylalanine, tyrosine and tryptophan biosynthesis
